MapMan bin: Protein homeostasis > ubiquitin-proteasome system > ubiquitin-fold protein deconjugation > ubiquitin deconjugation > UBP deubiquitinase activities > deubiquitinase (UBP3-4)
Species: Marchantia polymorpha
Database: MapMan bin assignment (MapMan store resource 538)
Identifier: 19.2.3.1.1.2
Parent bin: Protein homeostasis > ubiquitin-proteasome system > ubiquitin-fold protein deconjugation > ubiquitin deconjugation > UBP deubiquitinase activities

Genes assigned to this bin (1):
- mapoly0033s0017
